Clusters of the STRING functional association network
Organism: Callithrix jacchus

HAUS complex: HAUS1, HAUS8, HAUS5, HAUS3, HAUS6
Serotonin receptor activity, and Olfactory receptor: OR52I2, OR52I1, OR11H4, OR52E5, OR5T2, OR5T3
Mixed, incl. Catecholamine metabolic process, and Dopamine receptors: OTOP1, HDC, ASMT, AKAP17A, ZFX, CALY, SNCB, INMT, PNMT, CADM2, F7EDZ9_CALJA, DBH, TMEM163, DRD4, AANAT, LRTOMT, AOC1, P2RY8, DRD5, DRD3, MAOB, ASMTL, DDX3X, COMT, MAOA, DRD1, DDC, ARSL, PCDH11X, BAALC, HNMT, SPRY3, TH, LOC100396683, SLC6A3, NCS1, CD99, SNCA, PRKX, SNCAIP, SNCG, TGIF2LX
Catecholamine metabolic process, and Dopamine receptors: OTOP1, HDC, CALY, SNCB, INMT, PNMT, CADM2, F7EDZ9_CALJA, DBH, TMEM163, DRD4, LRTOMT, AOC1, DRD5, DRD3, MAOB, COMT, MAOA, DRD1, DDC, HNMT, TH, LOC100396683, SLC6A3, NCS1, SNCA, SNCAIP, SNCG
Catecholamine metabolic process, and Synuclein: OTOP1, HDC, SNCB, INMT, PNMT, F7EDZ9_CALJA, DBH, DRD4, LRTOMT, AOC1, DRD5, DRD3, MAOB, COMT, MAOA, DDC, HNMT, TH, SLC6A3, NCS1, SNCA, SNCAIP, SNCG
Mixed, incl. Catecholamine biosynthesis, and Neurotransmitter catabolic process: OTOP1, HDC, INMT, PNMT, DBH, DRD4, LRTOMT, AOC1, DRD5, DRD3, MAOB, COMT, MAOA, DDC, HNMT, TH, NCS1
Catecholamine biosynthesis, and Neurotransmitter catabolic process: HDC, INMT, PNMT, DBH, LRTOMT, AOC1, MAOB, COMT, MAOA, DDC, HNMT, TH
Enzymatic degradation of dopamine by COMT, and Response to aluminum ion: LRTOMT, MAOB, COMT, MAOA, DDC
Dopamine receptors, and Detection of gravity: OTOP1, DRD4, DRD5, DRD3, NCS1
Mixed, incl. Synuclein, and Dopamine:sodium symporter activity: SNCB, F7EDZ9_CALJA, SLC6A3, SNCA, SNCAIP, SNCG
Mixed, incl. Dimerisation domain, and Zfx / Zfy transcription activation region: ZFX, P2RY8, ASMTL, DDX3X, PCDH11X, BAALC, SPRY3, CD99, PRKX, TGIF2LX
Mixed, incl. Dimerisation domain, and Protocadherin: P2RY8, ASMTL, PCDH11X, SPRY3, TGIF2LX
Odorant binding, and Olfactory Signaling Pathway: OR8H2, F7I0B6_CALJA, ENSCJAP00000070223, PSORS1C1, OR8I2
Mixed, incl. Dpy-19/Dpy-19-like, and Axonemal dynein complex: LOC100409177, DPY19L3, ENSCJAP00000074917, CASC1, LOC100409539
Mostly uncharacterized, incl. Serine-rich and transmembrane domain-containing protein, and Beta-microseminoprotein: PADI1, OR51F1, OR51A7, OR51S1, OR51G1, OR52R1, SERTM2, OR51F2, OR51C1P, KIAA0232, LOC103796642, LOC100391023, XKR5
Serpentine type 7TM GPCR chemoreceptor Srsx: OR51A7, OR51S1, OR51G1, OR52R1, OR51F2, LOC100391023
Mixed, incl. Paraspeckles, and Nucleoid organization: SFPQ, TARDBP, PSPC1, NEK1, MATR3, NONO, RBM14, ENSCJAP00000062019, ENSCJAP00000062654, CHCHD10, ENSCJAP00000068136, ITGAX
Paraspeckles: SFPQ, PSPC1, NONO, RBM14, ENSCJAP00000062019, ENSCJAP00000062654, ENSCJAP00000068136
Mixed, incl. Organic solute transporter subunit alpha/Transmembrane protein 184, and Protein-arginine omega-N symmetric methyltransferase activity: OR10P1, OR5W2, PRMT9, OR7E24, TMEM184C, CJA26, ENSCJAP00000069951, ENSCJAP00000074257
Mostly uncharacterized, incl. Positive regulation of cytosolic calcium ion concentration involved in phospholipase C-activating G protein-coupled signaling pathway, and Circadian behavior: PCDH18, CEP295, ZNF90, GPR132, TM4SF5, GPR39, LYPD1, EID2B, C11orf54, GPR176, GPR19, ZBTB9, GPR45, GPANK1, GPR22, LRRN4CL, GPRIN2, MAGEE2, C6orf47, GPR75, GPR20, KLHL32, FSIP1, GPR17, ENSCJAP00000070832, GPR65, GPR62, GPR31, VSTM5, GPR25
Mixed, incl. Positive regulation of cytosolic calcium ion concentration involved in phospholipase C-activating G protein-coupled signaling pathway, and Circadian behavior: PCDH18, CEP295, ZNF90, GPR132, TM4SF5, GPR39, LYPD1, C11orf54, GPR176, GPR19, GPR45, GPR22, GPR75, GPR20, KLHL32, FSIP1, GPR17, ENSCJAP00000070832, GPR65, GPR62, VSTM5, GPR25
Mixed, incl. Positive regulation of cytosolic calcium ion concentration involved in phospholipase C-activating G protein-coupled signaling pathway, and Arrestin family protein binding: PCDH18, GPR132, GPR39, LYPD1, GPR19, GPR45, GPR22, GPR20, KLHL32, GPR17, GPR65, GPR62, GPR25
Mixed, incl. Cadherin, N-terminal, and Positive regulation of cytosolic calcium ion concentration involved in phospholipase C-activating G protein-coupled signaling pathway: PCDH18, GPR19, GPR45, GPR22, GPR20, KLHL32, GPR25
Mixed, incl. ALMS motif, and Positive regulation of excitatory synapse assembly: CEP295, TM4SF5, C11orf54, GPR75, ENSCJAP00000070832, VSTM5
Mixed, incl. G protein-regulated inducer of neurite outgrowth, and Arachidonic acid binding: ZBTB9, LRRN4CL, GPRIN2, MAGEE2, GPR31
Mixed, incl. Odorant binding, and Winged helix Storkhead-box1 domain: ZNF684, STOX2, OR8B4, OR56A5, BHLHE23, NEPRO, OR8B8, OR5AP2, ENSCJAP00000042799, ASCL4, OR8A1, ASCL5, BHLHA9, CCDC50, ENSCJAP00000074799, OR8B12, ENSCJAP00000075696, OR8D4, CJA171, ZNF793
Odorant binding, and Krueppel-associated box: ZNF684, OR8B4, OR8B8, OR5AP2, OR8A1, CCDC50, ENSCJAP00000074799, OR8D4, CJA171, ZNF793
Odorant binding: ZNF684, OR8B8, OR5AP2, OR8A1, ENSCJAP00000074799
Mixed, incl. Winged helix Storkhead-box1 domain, and Positive regulation of Notch signaling pathway: STOX2, NEPRO, ENSCJAP00000042799, ASCL4, ENSCJAP00000075696
Mixed, incl. Neuronal tyrosine-phosphorylated phosphoinositide-3-kinase adapter, and Negative regulation of hexokinase activity: PRR7, F7HAV6_CALJA, RNF167, MIDN, OR2L13, NYAP2, LOC100415198
Mostly uncharacterized, incl. Taste, and IL-6-type cytokine receptor ligand interactions: ABCA8, GPR149, CCDC137, IL31RA, NAALADL1, SPARCL1, MRGPRX2, CPNE6, OSMR, SHD, GPR139, SCGN, WDFY1, GSDMC, TMEM69, CYP3A5, CCDC122, PRDM12, LOC100394761, LOC100396204, OR6K6, MRGPRX1, GPR35, OR3A1, MRGPRE, LOC100414305, ZNF521, CBLN2, IL31, C1orf216, S1PR3, TMEM100, MRGPRD, CAPN10, RNASE7, RNPEPL1, ENSCJAP00000073177, S100A1, PMP2, ENSCJAP00000075013, ENSCJAP00000077842, ENSCJAP00000078777
Mostly uncharacterized, incl. IL-6-type cytokine receptor ligand interactions, and Mas-related G protein-coupled receptor family: ABCA8, GPR149, CCDC137, IL31RA, NAALADL1, SPARCL1, MRGPRX2, CPNE6, OSMR, SHD, GPR139, SCGN, WDFY1, TMEM69, CCDC122, PRDM12, MRGPRX1, ZNF521, CBLN2, IL31, S1PR3, TMEM100, MRGPRD, RNASE7, S100A1, PMP2
Mixed, incl. Nucleoid organization, and TAF15/EWS/TLS family: TARDBP, NEK1, MATR3, CHCHD10, ITGAX
Mostly uncharacterized, incl. Osteonectin-like, conserved site, and WD repeat and FYVE domain-containing protein 1/2: ABCA8, NAALADL1, SPARCL1, CPNE6, SCGN, WDFY1, PRDM12, ZNF521, CBLN2, S100A1, PMP2
Mixed, incl. Osteonectin-like, conserved site, and EF hand: SPARCL1, CPNE6, ZNF521, CBLN2, S100A1, PMP2
Mixed, incl. IL-6-type cytokine receptor ligand interactions, and Regulation of ovulation: GPR149, IL31RA, MRGPRX2, OSMR, GPR139, IL31, MRGPRD, RNASE7
Mixed, incl. Taste, and Gasdermin pore forming domain: GSDMC, LOC100394761, LOC100396204, OR6K6, OR3A1, MRGPRE, LOC100414305, C1orf216, ENSCJAP00000073177, ENSCJAP00000075013, ENSCJAP00000077842, ENSCJAP00000078777
Gasdermin pore forming domain, and Taste: GSDMC, OR3A1, LOC100414305, ENSCJAP00000073177, ENSCJAP00000075013
Mixed, incl. Zymogen binding, and Vomeronasal receptor, type 1: F6VW35_CALJA, OR52E8, LOC100402240, OR7C2, VN1R4, OR52E6
Mixed, incl. Grb2-Sos complex, and Domain of unknown function (DUF1897): KHDRBS3, KHDRBS1, FUBP1, KIAA0907, LRRC7, ENSCJAP00000057718, PUF60, KHSRP, ENSCJAP00000075780, ENSCJAP00000078228, FUBP3, ENSCJAP00000078795
